Pyruvate fermentation to lactate in Corynebacterium pseudopelargi

Class: Fermentation. Proteins placed by automatic annotation (unreviewed entries).

Sub-pathway: (S)-lactate from pyruvate
Step 1 of 1: L-lactate dehydrogenase (EC 1.1.1.27). Genes: ldhA (CPPEL_00725, A0A3G6IRW7)
  (S)-lactate + NAD(+) = pyruvate + NADH + H(+) [RHEA:23444]
